MapMan bin: RNA processing > pre-mRNA splicing > spliceosome-associated non-snRNP factor activities
Species: Brassica napus
Database: MapMan bin assignment (PLAZA 5.0)
Identifier: 16.2.6
Parent bin: RNA processing > pre-mRNA splicing
Child terms with annotated genes: RNA processing > pre-mRNA splicing > spliceosome-associated non-snRNP factor activities > splicing factor (SR30/34) (12); RNA processing > pre-mRNA splicing > spliceosome-associated non-snRNP factor activities > SMU splicing factor complex (6); RNA processing > pre-mRNA splicing > spliceosome-associated non-snRNP factor activities > splicing factor (SCL28/30/33) (12); RNA processing > pre-mRNA splicing > spliceosome-associated non-snRNP factor activities > splicing factor (RS31/40/41) (11); RNA processing > pre-mRNA splicing > spliceosome-associated non-snRNP factor activities > splicing factor (RSZ21/22) (7); RNA processing > pre-mRNA splicing > spliceosome-associated non-snRNP factor activities > splicing factor (RSZ32/33) (10); RNA processing > pre-mRNA splicing > spliceosome-associated non-snRNP factor activities > splicing factor (NSR) (6); RNA processing > pre-mRNA splicing > spliceosome-associated non-snRNP factor activities > splicing factor (PTB) (7); RNA processing > pre-mRNA splicing > spliceosome-associated non-snRNP factor activities > splicing regulatory kinase (PRP4K) (4); RNA processing > pre-mRNA splicing > spliceosome-associated non-snRNP factor activities > splicing factor (SLU7) (11)

RNA processing > pre-mRNA splicing > spliceosome-associated non-snRNP factor activities > splicing factor (SR30/34) (12):
C09p01970, A06p28210, C08p24460, C01p30850, A09p01890, C02p39020, A06p05930, C05p07130, A02p24730, A01p24730, A06p18320, C03p65600

RNA processing > pre-mRNA splicing > spliceosome-associated non-snRNP factor activities > SMU splicing factor complex (6):
- C05p58610
- C08p38110
- A07p39580
- A09p55180
- C06p33880
- C06p47870

RNA processing > pre-mRNA splicing > spliceosome-associated non-snRNP factor activities > splicing factor (SCL28/30/33) (12):
A01p40060, A04p04470, A05p17550, A06p00270, A08p00730, A08p00740, C01p51540, C03p92610, C04p36890, C05p55940, C06p10260, C06p15960

RNA processing > pre-mRNA splicing > spliceosome-associated non-snRNP factor activities > splicing factor (RS31/40/41) (11):
- C08p36700
- A03p15910
- A09p53890
- C03p18710
- C01p21060
- C04p01330
- A05p01170
- A08p21110
- A01p16760
- C07p54360
- C08p09530

RNA processing > pre-mRNA splicing > spliceosome-associated non-snRNP factor activities > splicing factor (RSZ21/22) (7):
- C08p39150
- C04p54200
- C05p23060
- A04p18960
- A09p56180
- C07p58770
- A03p60880

RNA processing > pre-mRNA splicing > spliceosome-associated non-snRNP factor activities > splicing factor (RSZ32/33) (10):
A03p20610 C05p58480 C06p21470 C03p24210 C08p28840 A05p39460 A03p00880 A09p46490 C03p01130 A07p21680

RNA processing > pre-mRNA splicing > spliceosome-associated non-snRNP factor activities > splicing factor (NSR) (6):
- A07p15200
- A07p42520
- C07p22320
- A06p17360
- C05p20190
- C06p51080

RNA processing > pre-mRNA splicing > spliceosome-associated non-snRNP factor activities > splicing factor (PTB) (7):
- A03p15320
- A05p44810
- A10p10690
- BNapus_Darmor_BZH_scaffold_97p00100
- C03p17930
- C09p42970
- C09p75400

RNA processing > pre-mRNA splicing > spliceosome-associated non-snRNP factor activities > splicing regulatory kinase (PRP4K) (4):
A09p25060, A06p42450, C09p32050, C07p34860

RNA processing > pre-mRNA splicing > spliceosome-associated non-snRNP factor activities > splicing factor (SLU7) (11):
A01p27550 A01p31760 C08p00820 A02p00970 C02p05130 C03p70030 C05p02240 A10p02420 A08p37170 C01p40650 C02p05170
